Lysine degradation - Plasmodium yoelii
KEGG pathway pyo00310
Organism: Plasmodium yoelii (Eukaryotes > Protists > Alveolates > Apicomplexans)
Genes are placed on KEGG's reference pathway by orthology. The organism may not use every step.
Class: Metabolism > Amino acid metabolism

[Reactions]
- Acetoacetyl-CoA => Acetyl-CoA. 2 Acetyl-CoA <=> CoA + Acetoacetyl-CoA (R00238, EC 2.3.1.9). Catalysed by acetyl-CoA C-acetyltransferase: PY17X_1318400.
- [Dihydrolipoyllysine-residue succinyltransferase] S-glutaryldihydrolipoyllysine => Glutaryl-CoA. Glutaryl-CoA + Enzyme N6-(dihydrolipoyl)lysine <=> CoA + [Dihydrolipoyllysine-residue succinyltransferase] S-glutaryldihydrolipoyllysine (R02571, EC 2.3.1.61). Catalysed by 2-oxoglutarate dehydrogenase E2 component (dihydrolipoamide succinyltransferase): PY17X_1420800.
- Enzyme N6-(dihydrolipoyl)lysine => Enzyme N6-(lipoyl)lysine. Enzyme N6-(dihydrolipoyl)lysine + NAD+ <=> Enzyme N6-(lipoyl)lysine + NADH + H+ (R07618, EC 1.8.1.4). Catalysed by dihydrolipoyl dehydrogenase: PY17X_1449400, PY17X_0715100.
- Protein lysine => Protein N6-methyl-L-lysine. Protein lysine + S-Adenosyl-L-methionine <=> Protein N6-methyl-L-lysine + S-Adenosyl-L-homocysteine (R03875, EC 2.1.1.361). Catalysed by [histone H4]-lysine20 N-methyltransferase SETD8: PY17X_1003000.
